Phosphatidylinositol phosphate biosynthesis in Jiangella aurantiaca

Class: Phospholipid metabolism. Proteins placed by automatic annotation (unreviewed entries).

Member. Genes: E1262_16275 (A0A4V2YS94)
  a CDP-1,2-diacyl-sn-glycerol + 1D-myo-inositol 3-phosphate = a 1,2-diacyl-sn-glycero-3-phospho-(1D-myo-inositol-3-phosphate) + CMP + H(+) [RHEA:60504]
  1,2-di-(9Z-octadecenoyl)-sn-glycero-3-cytidine-5'-diphosphate + 1D-myo-inositol 3-phosphate = 1,2-di-(9Z-octadecenoyl)-sn-glycero-3-phospho-(1D-myo-inositol-3-phosphate) + CMP + H(+) [RHEA:61216]
